Nitrospiraceae bacterium isolate NOB01 (Dengtongchu/Genome-metabolic-model): Transport, extracellular
Organism: Nitrospiraceae bacterium
27 reactions and 12 genes.
The model file names no subsystems; reactions are grouped by the subsystem or pathway that their identifiers have in BiGG, VMH, KEGG or MetaCyc, so a group may be only a fragment of its pathway.

reaction | equation | compartment | EC | gene rule | PMID
Acetate transporter | Acetate [extracellular space] -> Acetate [cytosol] | several | - | MEX5215712_1 | -
L arganine reversible transport via proton symport | L-Arginine [extracellular space] + H+ [extracellular space] -> L-Arginine [cytosol] + H+ [cytosol] | several | - | MEX5214261_1 | -
Benzoate transport (diffusion) | Benzoate [extracellular space] <-> Benzoate [cytosol] | several | - | none (spontaneous) | -
CO2 transporter via diffusion | CO2 [extracellular space] <-> CO2 [cytosol] | several | - | none (spontaneous) | -
Iron  II  transport | Fe2+ [extracellular space] -> Fe2+ [cytosol] | several | - | MEX5215693_1 | -
Formate transport via diffusion | Formate [cytosol] -> Formate [extracellular space] | several | - | MEX5214077_1 | -
L glutamine reversible transport via proton symport | L-Glutamine [extracellular space] + H+ [extracellular space] -> L-Glutamine [cytosol] + H+ [cytosol] | several | - | - | -
Glyceraldehyde facilitated diffusion | D-Glyceraldehyde [extracellular space] <-> D-Glyceraldehyde [cytosol] | several | - | MEX5212989_1 | -
Glycerol transport via channel | Glycerol [cytosol] <-> Glycerol [extracellular space] | several | - | MEX5212989_1 | -
H2O transport via diffusion | H2O [extracellular space] <-> H2O [cytosol] | several | - | MEX5212989_1 (can also be spontaneous) | -
Sodium transport (uniport) | Sodium [extracellular space] -> Sodium [cytosol] | several | - | MEX5215778_1 | -
Sodium proton antiporter  HNA is 11 | H+ [extracellular space] + Sodium [cytosol] -> H+ [cytosol] + Sodium [extracellular space] | several | - | MEX5214525_1 and MEX5215819_1 | -
Ammonia reversible transport | Ammonium [extracellular space] <-> Ammonium [cytosol] | several | - | MEX5212579_1 or MEX5212587_1 | -
Pantothenate reversible transport via proton symport | H+ [extracellular space] + (R)-Pantothenate [extracellular space] -> H+ [cytosol] + (R)-Pantothenate [cytosol] | several | - | - | -
Putrescine/ornithine antiporter | Ornithine [cytosol] + Putrescine [extracellular space] <-> Ornithine [extracellular space] + Putrescine [cytosol] | several | - | MEX5215879_1 | -
Pyruvate transport in via proton symport | H+ [extracellular space] + Pyruvate [extracellular space] -> H+ [cytosol] + Pyruvate [cytosol] | several | - | MEX5215126_1 | -
Spermidine transport in via proton antiport | H+ [extracellular space] + Spermidine [cytosol] -> H+ [cytosol] + Spermidine [extracellular space] | several | - | - | -
Urea transport via facilitate diffusion | Urea [extracellular space] <-> Urea [cytosol] | several | - | MEX5212989_1 | -
Boundary reactions, extracellular space, both ways: L Arabinitol; Ethanolamine; L-Lysine; Methanol; Nicotinate; Protoheme; D-Ribose.
Boundary reactions, cytosol, both ways: N-Formimidoyl-L-glutamate.
Boundary reactions, extracellular space, leaves the system: NMN.